Pathway: Nitrotoluene degradation - Ketogulonicigenium robustum
KEGG pathway kro00633
Organism: Ketogulonicigenium robustum (Prokaryotes > Bacteria > Alphaproteobacteria > Ketogulonicigenium)
Genes are placed on KEGG's reference pathway by orthology. The organism may not use every step.
Class: Metabolism > Xenobiotics biodegradation and metabolism

Reactions
  Trinitrotoluene => 4-Hydroxylamino-2,6-dinitrotoluene. Trinitrotoluene + 2 NADPH + 2 H+ <=> 4-Hydroxylamino-2,6-dinitrotoluene + 2 NADP+ + H2O (R08014, EC 1.-.-.-). Catalysed by N-ethylmaleimide reductase: nemA (BVG79_02311).
  Trinitrotoluene => 4-Hydroxylamino-2,6-dinitrotoluene. Trinitrotoluene + 2 NADH + 2 H+ <=> 4-Hydroxylamino-2,6-dinitrotoluene + 2 NAD+ + H2O (R08017, EC 1.-.-.-). Catalysed by N-ethylmaleimide reductase: nemA.
  Trinitrotoluene => 2-Hydroxylamino-4,6-dinitrotoluene. Trinitrotoluene + 2 NADH + 2 H+ <=> 2-Hydroxylamino-4,6-dinitrotoluene + 2 NAD+ + H2O (R08042, EC 1.-.-.-). Catalysed by N-ethylmaleimide reductase: nemA.
